3-deoxy-D-manno-octulosonate biosynthesis in Edaphobacter aggregans

Class: Carbohydrate biosynthesis. Proteins placed by automatic annotation (unreviewed entries).

Sub-pathway: 3-deoxy-D-manno-octulosonate from D-ribulose 5-phosphate
Step 2 of 3: 3-deoxy-8-phosphooctulonate synthase (EC 2.5.1.55). Genes: kdsA (EDE15_3380, A0A428MLK3)
  D-arabinose 5-phosphate + phosphoenolpyruvate + H2O = 3-deoxy-alpha-D-manno-2-octulosonate-8-phosphate + phosphate [RHEA:14053]
